Pathway: Pyrimidine metabolism - Staphylococcus auricularis
KEGG pathway saul00240
Organism: Staphylococcus auricularis (Prokaryotes > Bacteria > Bacilli > Staphylococcus)
Projected from a reference pathway through KEGG orthologs, so not all of it need apply to this organism.
Class: Metabolism > Nucleotide metabolism

[Pyrimidine ribonucleotide biosynthesis, UMP => UDP/UTP,CDP/CTP (module M00052, complete in this genome)]
Step 1: UMP <=> UDP. ATP + UMP <=> ADP + UDP (R00158, EC 2.7.4.22). Catalysed by uridylate kinase: I6G39_07115.
Step 2: UDP <=> UTP. ATP + UDP <=> ADP + UTP (R00156, EC 2.7.4.6). Catalysed by nucleoside-diphosphate kinase: ndk (I6G39_06185).
Step 3: UTP => CTP. ATP + UTP + Ammonia <=> ADP + Orthophosphate + CTP (R00571, EC 6.3.4.2). Catalysed by CTP synthase: I6G39_03370. Alternatively: ATP + UTP + L-Glutamine + H2O <=> ADP + Orthophosphate + CTP + L-Glutamate (R00573, EC 6.3.4.2). Catalysed by CTP synthase: I6G39_03370.
Step 4: CTP <=> CDP. ATP + CDP <=> ADP + CTP (R00570, EC 2.7.4.6). Catalysed by nucleoside-diphosphate kinase: ndk.

[Deoxyribonucleotide biosynthesis, ADP/GDP/CDP/UDP => dATP/dGTP/dCTP/dUTP (module M00053, complete in this genome)]
Step 1: ADP => dADP. dADP + Thioredoxin disulfide + H2O <=> Thioredoxin + ADP (R02017, EC 1.17.4.1). Catalysed by ribonucleoside-diphosphate reductase alpha chain: nrdE (I6G39_09115); ribonucleoside-diphosphate reductase beta chain: nrdF (I6G39_09110).
Step 2: dADP => dATP. ATP + dADP <=> ADP + dATP (R01137, EC 2.7.4.6). Catalysed by nucleoside-diphosphate kinase: ndk.
Step 3: New starting compound: GDP => dGDP. dGDP + Thioredoxin disulfide + H2O <=> GDP + Thioredoxin (R02019, EC 1.17.4.1). Catalysed by ribonucleoside-diphosphate reductase alpha chain: nrdE; ribonucleoside-diphosphate reductase beta chain: nrdF.
Step 4: dGDP => dGTP. ATP + dGDP <=> ADP + dGTP (R01857, EC 2.7.4.6). Catalysed by nucleoside-diphosphate kinase: ndk.
Step 5: New starting compound: CDP => dCDP. dCDP + Thioredoxin disulfide + H2O <=> Thioredoxin + CDP (R02024, EC 1.17.4.1). Catalysed by ribonucleoside-diphosphate reductase alpha chain: nrdE; ribonucleoside-diphosphate reductase beta chain: nrdF.
Step 6: dCDP <=> dCTP. ATP + dCDP <=> ADP + dCTP (R02326, EC 2.7.4.6). Catalysed by nucleoside-diphosphate kinase: ndk.
Step 7: New starting compound: UDP => dUDP. dUDP + Thioredoxin disulfide + H2O <=> Thioredoxin + UDP (R02018, EC 1.17.4.1). Catalysed by ribonucleoside-diphosphate reductase alpha chain: nrdE; ribonucleoside-diphosphate reductase beta chain: nrdF.
Step 8: dUDP <=> dUTP. ATP + dUDP <=> ADP + dUTP (R02331, EC 2.7.4.6). Catalysed by nucleoside-diphosphate kinase: ndk.

[De novo pyrimidine biosynthesis, glutamine (+ PRPP) => UMP (module M00051, partly present)]
Step 1: L-Glutamine => Carbamoyl phosphate. 2 ATP + L-Glutamine + HCO3- + H2O <=> 2 ADP + Orthophosphate + L-Glutamate + Carbamoyl phosphate (R00575, EC 6.3.5.5). Catalysed by carbamoyl-phosphate synthase large subunit: carB (I6G39_07400); carbamoyl-phosphate synthase small subunit: carA (I6G39_07405).
Step 2: Carbamoyl phosphate => N-Carbamoyl-L-aspartate. Carbamoyl phosphate + L-Aspartate <=> Orthophosphate + N-Carbamoyl-L-aspartate (R01397, EC 2.1.3.2). Catalysed by aspartate carbamoyltransferase catalytic subunit: I6G39_07415.
Step 3: N-Carbamoyl-L-aspartate <=> (S)-Dihydroorotate. (S)-Dihydroorotate + H2O <=> N-Carbamoyl-L-aspartate (R01993, EC 3.5.2.3). Catalysed by dihydroorotase: I6G39_07410.
Step 4: (S)-Dihydroorotate <=> Orotate. (S)-Dihydroorotate + Fumarate <=> Orotate + Succinate (R01867, EC 1.3.98.1). Catalysed by dihydroorotate dehydrogenase (fumarate): I6G39_10075.
Step 5: Orotate + 5-Phospho-alpha-D-ribose 1-diphosphate <=> Orotidine 5'-phosphate. Orotidine 5'-phosphate + Diphosphate <=> Orotate + 5-Phospho-alpha-D-ribose 1-diphosphate (R01870, EC 2.4.2.10). Catalysed by orotate phosphoribosyltransferase: I6G39_07390.
Step 6: Orotidine 5'-phosphate => UMP. Orotidine 5'-phosphate <=> UMP + CO2 (R00965, EC 4.1.1.23). Catalysed by orotidine-5'-phosphate decarboxylase: pyrF (I6G39_07395).

[Pyrimidine deoxyribonucleotide biosynthesis, UDP => dTTP (module M00938, partly present)]
Step 1: UDP => dUDP. Reaction R02018 (nrdE, nrdF), as in step 7 of module M00053.
Step 2: dUDP <=> dUTP. Reaction R02331 (ndk), as in step 8 of module M00053.
Step 3: dUTP => dUMP. Reaction R02100. No gene is listed for this step.
Step 4: dUMP => dTMP. dUMP + 5,10-Methylenetetrahydrofolate <=> Dihydrofolate + dTMP (R02101, EC 2.1.1.45). Catalysed by thymidylate synthase: I6G39_06370.
Step 5: dTMP => dTDP. ATP + dTMP <=> ADP + dTDP (R02094, EC 2.7.4.9). Catalysed by dTMP kinase: I6G39_01390.
Step 6: dTDP <=> dTTP. ATP + dTDP <=> ADP + dTTP (R02093, EC 2.7.4.6). Catalysed by nucleoside-diphosphate kinase: ndk.

[Further reactions]
Uracil => UMP. UMP + Diphosphate <=> Uracil + 5-Phospho-alpha-D-ribose 1-diphosphate (R00966, EC 2.4.2.9). Catalysed by uracil phosphoribosyltransferase: upp (I6G39_03440); pyrimidine operon attenuation protein / uracil phosphoribosyltransferase: pyrR (I6G39_07425).
Uridine => UMP. ATP + Uridine <=> ADP + UMP (R00964, EC 2.7.1.48). Catalysed by uridine kinase: udk (I6G39_05530).
Uridine => UMP. UTP + Uridine <=> UDP + UMP (R00967). Catalysed by uridine kinase: udk.
Uridine => UMP. GTP + Uridine <=> GDP + UMP (R00968, EC 2.7.1.48). Catalysed by uridine kinase: udk.
Uridine => UMP. ITP + Uridine <=> IDP + UMP (R00970). Catalysed by uridine kinase: udk.
Uridine <=> Uracil. Uridine + Orthophosphate <=> Uracil + alpha-D-Ribose 1-phosphate (R01876, EC 2.4.2.2). Catalysed by pyrimidine-nucleoside phosphorylase: I6G39_03320.
Uridine => UMP. dGTP + Uridine <=> dGDP + UMP (R01880). Catalysed by uridine kinase: udk.
Uridine => UMP. dTTP + Uridine <=> dTDP + UMP (R02097). Catalysed by uridine kinase: udk.
Uridine => UMP. dCTP + Uridine <=> dCDP + UMP (R02327). Catalysed by uridine kinase: udk.
Uridine => UMP. dUTP + Uridine <=> dUDP + UMP (R02332). Catalysed by uridine kinase: udk.
dUMP => dUDP. ATP + dUMP <=> ADP + dUDP (R02098, EC 2.7.4.9). Catalysed by dTMP kinase: I6G39_01390.
Deoxyuridine => dUMP. ATP + Deoxyuridine <=> ADP + dUMP (R02099, EC 2.7.1.21). Catalysed by thymidine kinase: I6G39_03405.
Deoxyuridine <=> Uracil. Deoxyuridine + Orthophosphate <=> Uracil + 2-Deoxy-D-ribose 1-phosphate (R02484, EC 2.4.2.2). Catalysed by pyrimidine-nucleoside phosphorylase: I6G39_03320.
Thymidine => dTMP. ATP + Thymidine <=> ADP + dTMP (R01567, EC 2.7.1.21). Catalysed by thymidine kinase: I6G39_03405.
Thymidine <=> Thymine + 2-Deoxy-D-ribose 1-phosphate. Thymidine + Orthophosphate <=> Thymine + 2-Deoxy-D-ribose 1-phosphate (R01570, EC 2.4.2.2). Catalysed by pyrimidine-nucleoside phosphorylase: I6G39_03320.
Cytosine <=> Cytidine. Cytidine + Orthophosphate <=> Cytosine + alpha-D-Ribose 1-phosphate (R02296, EC 2.4.2.2). Catalysed by pyrimidine-nucleoside phosphorylase: I6G39_03320.
Cytidine => CMP. ATP + Cytidine <=> ADP + CMP (R00513, EC 2.7.1.48). Catalysed by uridine kinase: udk.
Cytidine => CMP. UTP + Cytidine <=> UDP + CMP (R00516). Catalysed by uridine kinase: udk.
CMP <=> CDP. ATP + CMP <=> ADP + CDP (R00512, EC 2.7.4.25). Catalysed by CMP/dCMP kinase: I6G39_06120.
dCMP => dUMP. dCMP + H2O <=> dUMP + Ammonia (R01663, EC 3.5.4.12). Catalysed by dCMP deaminase: I6G39_05620.
Deoxycytidine => dCMP. ATP + Deoxycytidine <=> ADP + dCMP (R01666, EC 2.7.1.74). Catalysed by deoxyadenosine/deoxycytidine kinase: I6G39_01865.
dCMP <=> dCDP. ATP + dCMP <=> ADP + dCDP (R01665, EC 2.7.4.25). Catalysed by CMP/dCMP kinase: I6G39_06120.
2'-Deoxy-5-hydroxymethylcytidine-5'-diphosphate => 2'-Deoxy-5-hydroxymethylcytidine-5'-triphosphate. 2'-Deoxy-5-hydroxymethylcytidine-5'-diphosphate + ATP <=> 2'-Deoxy-5-hydroxymethylcytidine-5'-triphosphate + ADP (R00139, EC 2.7.4.6). Catalysed by nucleoside-diphosphate kinase: ndk.
Cytidine => CMP. GTP + Cytidine <=> GDP + CMP (R00517, EC 2.7.1.48). Catalysed by uridine kinase: udk.
Cytidine => CMP. dATP + Cytidine <=> dADP + CMP (R01548). Catalysed by uridine kinase: udk.
Cytidine => CMP. dGTP + Cytidine <=> dGDP + CMP (R02091). Catalysed by uridine kinase: udk.
Cytidine => CMP. dCTP + Cytidine <=> dCDP + CMP (R02371). Catalysed by uridine kinase: udk.
Cytidine => CMP. dUTP + Cytidine <=> dUDP + CMP (R02372). Catalysed by uridine kinase: udk.
2',3'-Cyclic UMP => 3'-UMP. 2',3'-Cyclic UMP + H2O <=> 3'-UMP (R03538, EC 3.1.4.16). Catalysed by 2',3'-cyclic-nucleotide 2'-phosphodiesterase: I6G39_06965.
2',3'-Cyclic CMP => 3'-CMP. 2',3'-Cyclic CMP + H2O <=> 3'-CMP (R03929, EC 3.1.4.16). Catalysed by 2',3'-cyclic-nucleotide 2'-phosphodiesterase: I6G39_06965.

[Modules complete in this genome]
Pyrimidine ribonucleotide biosynthesis, UMP => UDP/UTP,CDP/CTP (M00052)
Deoxyribonucleotide biosynthesis, ADP/GDP/CDP/UDP => dATP/dGTP/dCTP/dUTP (M00053)
